# Porphyrin metabolism - Gadus morhua (Atlantic cod)
KEGG pathway gmh00860
Organism: Gadus morhua (Atlantic cod) (Eukaryotes > Animals > Fishes > other Teleostei)
Projected from a reference pathway through KEGG orthologs, so not all of it need apply to this organism.
Class: Metabolism > Metabolism of cofactors and vitamins

Heme biosynthesis, plants and bacteria, glutamate => heme (module M00121, partly present)
1. L-Glutamate => L-Glutamyl-tRNA(Glu). tRNA(Glu) + L-Glutamate + ATP <=> L-Glutamyl-tRNA(Glu) + Diphosphate + AMP (R05578, EC 6.1.1.17). Catalysed by glutamyl-tRNA synthetase: ears2 (115540220); bifunctional glutamyl/prolyl-tRNA synthetase: eprs1 (115558868).
2. L-Glutamyl-tRNA(Glu) => (S)-4-Amino-5-oxopentanoate. Reaction R04109. No gene is listed for this step.
3. (S)-4-Amino-5-oxopentanoate => 5-Aminolevulinate. Reaction R02272. No gene is listed for this step.
4. 5-Aminolevulinate => Porphobilinogen. 2 5-Aminolevulinate <=> Porphobilinogen + 2 H2O (R00036, EC 4.2.1.24). Catalysed by porphobilinogen synthase: alad (115541576).
5. Porphobilinogen => Hydroxymethylbilane. 4 Porphobilinogen + H2O <=> Hydroxymethylbilane + 4 Ammonia (R00084, EC 2.5.1.61). Catalysed by hydroxymethylbilane synthase: hmbs (115560961).
6. Hydroxymethylbilane => Uroporphyrinogen III. Reaction R03165. No gene is listed for this step.
7. Uroporphyrinogen III => Coproporphyrinogen III. Uroporphyrinogen III <=> Coproporphyrinogen III + 4 CO2 (R03197, EC 4.1.1.37). Catalysed by uroporphyrinogen decarboxylase: urod (115548691).
8. Coproporphyrinogen III => Protoporphyrinogen IX. Coproporphyrinogen III + Oxygen <=> Protoporphyrinogen IX + 2 CO2 + 2 H2O (R03220, EC 1.3.3.3). Catalysed by coproporphyrinogen III oxidase: cpox (115555390).
9. Protoporphyrinogen IX => Protoporphyrin. Protoporphyrinogen IX + 3 Oxygen <=> Protoporphyrin + 3 Hydrogen peroxide (R03222, EC 1.3.3.4). Catalysed by protoporphyrinogen/coproporphyrinogen III oxidase: ppox (115553762).
10. Protoporphyrin => Heme. Protoporphyrin + Fe2+ <=> Heme + 2 H+ (R00310, EC 4.98.1.1). Catalysed by protoporphyrin/coproporphyrin ferrochelatase: fech (115531941).

Heme biosynthesis, bacteria, glutamyl-tRNA => coproporphyrin III => heme (module M00926, partly present)
1. L-Glutamyl-tRNA(Glu) => (S)-4-Amino-5-oxopentanoate. Reaction R04109. No gene is listed for this step.
2. (S)-4-Amino-5-oxopentanoate => 5-Aminolevulinate. Reaction R02272. No gene is listed for this step.
3. 5-Aminolevulinate => Porphobilinogen. Reaction R00036 (alad), as in step 4 of module M00121.
4. Porphobilinogen => Hydroxymethylbilane. Reaction R00084 (hmbs), as in step 5 of module M00121.
5. Hydroxymethylbilane => Uroporphyrinogen III. Reaction R03165. No gene is listed for this step.
6. Uroporphyrinogen III => Coproporphyrinogen III. Reaction R03197 (urod), as in step 7 of module M00121.
7. Coproporphyrinogen III => Coproporphyrin III. Coproporphyrinogen III + 3 Oxygen <=> Coproporphyrin III + 3 Hydrogen peroxide (R04178, EC 1.3.3.15). Catalysed by protoporphyrinogen/coproporphyrinogen III oxidase: ppox.
8. Coproporphyrin III => Fe-coproporphyrin III. Fe-coproporphyrin III + 2 H+ <=> Coproporphyrin III + Fe2+ (R11329, EC 4.99.1.9). Catalysed by protoporphyrin/coproporphyrin ferrochelatase: fech.
9. Fe-coproporphyrin III => Heme. Reaction R11522. No gene is listed for this step.

Further reactions
* Cob(II)yrinate a,c diamide => Adenosyl cobyrinate a,c diamide. 2 ATP + 2 Cob(II)yrinate a,c diamide + [Reduced NADPH---hemoprotein reductase] <=> 2 Triphosphate + 2 Adenosyl cobyrinate a,c diamide + [Oxidized NADPH---hemoprotein reductase] (R12184, EC 2.5.1.17). Catalysed by cob(I)alamin adenosyltransferase: mmab (115554320).
* Glycine => 5-Aminolevulinate. Succinyl-CoA + Glycine <=> 5-Aminolevulinate + CoA + CO2 (R00830, EC 2.3.1.37). Catalysed by 5-aminolevulinate synthase: alas2 (115541045), 115544160, alas1 (115557203).
* Cob(I)yrinate a,c diamide => Adenosyl cobyrinate a,c diamide. Cob(I)yrinate a,c diamide + ATP <=> Adenosyl cobyrinate a,c diamide + Triphosphate (R05220, EC 2.5.1.17). Catalysed by cob(I)alamin adenosyltransferase: mmab.
* Uroporphyrinogen I => Coproporphyrinogen I. Uroporphyrinogen I <=> Coproporphyrinogen I + 4 CO2 (R04972, EC 4.1.1.37). Catalysed by uroporphyrinogen decarboxylase: urod.
* Heme <=> Biliverdin + Fe2+. Heme + 3 [Reduced NADPH---hemoprotein reductase] + 3 Oxygen <=> Biliverdin + CO + Fe2+ + 3 [Oxidized NADPH---hemoprotein reductase] + 3 H2O (R00311, EC 1.14.14.18). Catalysed by heme oxygenase 1: hmox1b (115540244).
* Fe2+ => Fe3+. Oxygen + 4 Fe2+ + 4 H+ <=> 4 Fe3+ + 2 H2O (R00078, EC 1.16.3.1). Catalysed by ceruloplasmin: cp (115555441); hephaestin: hephl1b (115547043); frataxin: fxn (115545797).
* Biliverdin => Bilirubin. Bilirubin + NAD+ <=> Biliverdin + NADH + H+ (R02391, EC 1.3.1.24). Catalysed by biliverdin reductase / flavin reductase: blvrb (115560834).
* Bilirubin => Bilirubin beta-diglucuronide. 2 UDP-glucuronate + Bilirubin <=> 2 UDP + Bilirubin beta-diglucuronide (R02389, EC 2.4.1.17). Catalysed by glucuronosyltransferase: 115532929, 115546812, 115546859, 115546860, 115546861.
* Bilirubin beta-diglucuronide => D-Urobilinogen. Bilirubin beta-diglucuronide + 2 H2O + 3 Reduced acceptor <=> D-Urobilinogen + 2 D-Glucuronate + 3 Acceptor (R04979, EC 3.2.1.31). Catalysed by beta-glucuronidase: gusb (115547327).
* Biliverdin => Bilirubin. Bilirubin + NADP+ <=> Biliverdin + NADPH + H+ (R02393, EC 1.3.1.24). Catalysed by biliverdin reductase / flavin reductase: blvrb.
* Heme => Heme O. Heme + H2O + trans,trans-Farnesyl diphosphate <=> Heme O + Diphosphate (R07411, EC 2.5.1.141). Catalysed by heme o synthase: cox10 (115531367).
* Heme O => Heme A. Heme O + H2O + 2 Acceptor <=> Heme A + 2 Reduced acceptor (R07412, EC 1.17.99.9). Catalysed by heme a synthase: cox15 (115559579).
* Cob(I)alamin => Cobamide coenzyme. ATP + Cob(I)alamin <=> Triphosphate + Cobamide coenzyme (R01492, EC 2.5.1.17). Catalysed by cob(I)alamin adenosyltransferase: mmab.
* Cobinamide => Adenosyl cobinamide. ATP + Cobinamide <=> Triphosphate + Adenosyl cobinamide (R07268, EC 2.5.1.17). Catalysed by cob(I)alamin adenosyltransferase: mmab.
